EIF5A hypusination in Actinidia rufa

Class: Protein modification. Proteins placed by automatic annotation (unreviewed entries).

Member: deoxyhypusine monooxygenase (EC 1.14.99.29). Genes: Acr_15g0004950 (A0A7J0FT47), Acr_15g0006030 (A0A7J0FTU2), Acr_28g0004880 (A0A7J0H9I6)
  [eIF5A protein]-deoxyhypusine + AH2 + O2 = [eIF5A protein]-hypusine + A + H2O [RHEA:14101]
